Pyrimidine biosynthesis in Trichlorobacter lovleyi IAE

Genome GCF_015239775.1 (Thermodesulfobacteriota); 9 of 10 orthologous groups present.

- PyrB, Asparta (COG0540; Hte carbamoyltransferase, catalytic subunit): FY034_RS09490 (WP_265549904.1, 309 aa)
- AllB, Dihydroorotase (COG0044; EC 3.5.2.3): FY034_RS09485 (WP_265549902.1, 425 aa)
  (S)-dihydroorotate + H2O = N-carbamoyl-L-aspartate + H(+)
- PyrD, Dihydroorotate dehydrogenase (COG0167; EC 1.3.5.2): FY034_RS09225 (WP_265549821.1, 398 aa), FY034_RS10470 (WP_265550273.1, 304 aa)
  (S)-dihydroorotate + a quinone = orotate + a quinol
- PyrE, Orotate phosphoribosyltransferase (COG0461; EC 2.4.2.10): FY034_RS12125 (WP_265550891.1, 182 aa)
  orotidine 5'-phosphate + diphosphate = orotate + 5-phospho-alpha-D-ribose 1-diphosphate
- PyrF, Orotidine-5'-phosphate decarboxylase (COG0284; EC 4.1.1.23): FY034_RS08280 (WP_265555118.1, 241 aa)
  orotidine 5'-phosphate + H(+) = UMP + CO2
- Adk, Adenylate kinase (COG0563; EC 2.7.4.3): FY034_RS05835 (WP_265554421.1, 214 aa)
  AMP + ATP = 2 ADP
- PyrH, Uridylate kinase (COG0528; EC 2.7.4.22): FY034_RS12160 (WP_265550902.1, 239 aa)
  UMP + ATP = UDP + ADP
- Ndk, Nucleoside diphosphate kinase (COG0105; EC 2.7.4.6): FY034_RS17045 (WP_012471630.1, 138 aa)
  (1) a ribonucleoside 5'-diphosphate + ATP = a ribonucleoside 5'-triphosphate + ADP. (2) a 2'-deoxyribonucleoside 5'-diphosphate + ATP = a 2'-deoxyribonucleoside 5'-triphosphate + ADP
- PyrG, CTP synthase (UTP-ammonia lyase) (COG0504; EC 6.3.4.2): FY034_RS07460 (WP_265554842.1, 535 aa)
  UTP + L-glutamine + ATP + H2O = CTP + L-glutamate + ADP + phosphate + 2 H(+)
Not found in this genome: PyrC (COG0418)
